A KEGG organism pathway
Organism: Neisseria macacae (Prokaryotes > Bacteria > Betaproteobacteria > Neisseria)
Genes are placed on KEGG's reference pathway by orthology. The organism may not use every step.
Only part of this genome's gene assignments is listed here.

Reactions:
  di-trans,poly-cis-Undecaprenyl diphosphate => di-trans,poly-cis-Undecaprenyl phosphate. di-trans,poly-cis-Undecaprenyl diphosphate + H2O <=> di-trans,poly-cis-Undecaprenyl phosphate + Orthophosphate (R05627, EC 3.6.1.27). Catalysed by undecaprenyl-diphosphatase: MON40_02360.
  UDP-N-acetyl-alpha-D-glucosamine => UDP-2-acetamido-4-dehydro-2,6-dideoxyglucose. UDP-N-acetyl-alpha-D-glucosamine <=> UDP-2-acetamido-4-dehydro-2,6-dideoxyglucose + H2O (R10266, EC 4.2.1.135). Catalysed by UDP-N-acetylglucosamine 4,6-dehydratase: MON40_11945.

Name of this pathway: Teichoic acid biosynthesis - Neisseria macacae
KEGG pathway nmb00552
Class: Metabolism > Glycan biosynthesis and metabolism

Teichoic acids (TAs) are a class of cell surface glycopolymers found in the cell wall of Gram-positive bacteria. They are anionic polymers consisting of glycerol phosphate (GroP) or ribitol phosphate (RboP) repeat units linked by phosphodiester bonds. There are two types of teichoic acids: wall teichoic acid (WTA), which is attached to peptidoglycan by a disaccharide linkage unit, and lipoteichoic acid (LTA), which is attached to the plasma membrane by the Glc-DAG anchor. The repat units of both WTA and LTA may further be modified by glycosyl residues and/or D-alanine esters, generating structural variations.
